anthocyanidin modification (Arabidopsis)

Organism: Catharanthus roseus
Source: CroseusCyc enzyme list, placed on PMN pathways by enzyme name (computationally predicted pathway/genome database)

Reaction steps:
1. cyanidin + UDP-α-D-glucose => cyanidin-3-O-β-D-glucoside + UDP + H+ (EC 2.4.1.115; RXN1F-775)
   no enzyme is linked to this step in the database
2. cyanidin-3-O-β-D-glucoside + UDP-α-D-xylose => cyanidin 3-O-β-D-sambubioside + UDP + H+ (EC 2.4.2.51; RXN-15326)
   enzyme: cyanidin 3-O-glucoside 2''-O-xylosyltransferase, encoded by CRO_136928, CRO_136931
3. cyanidin 3-O-β-D-sambubioside + (E)-4-coumaroyl-CoA + H+ => cyanidin 3-O-β-D-(p-coumaroyl)-sambubioside + coenzyme A (EC 2.3.1; RXN-15329)
   no enzyme is linked to this step in the database
4. cyanidin-3-O-β-D-glucoside + (E)-4-coumaroyl-CoA => cyanidin 3-O-β-D-p-coumaroylglucoside + coenzyme A (EC 2.3.1; RXN-15327)
   no enzyme is linked to this step in the database
   follows step 1
5. cyanidin 3-O-β-D-p-coumaroylglucoside + UDP-α-D-xylose => cyanidin 3-O-β-D-(p-coumaroyl)-sambubioside + UDP (EC 2.4.2; RXN-15328)
   enzyme: cyanidin 3-O-p-coumaroylglucoside 2-O\"-xylosyltransferase, encoded by CRO_136928, CRO_136931
6. cyanidin 3-O-β-D-(p-coumaroyl)-sambubioside + UDP-α-D-glucose => cyanidin 3-O-[2"-O-(xylosyl)-6"-O-(p-coumaroyl) glucoside] 5-O-glucoside + UDP (EC 2.4.1; RXN-15330)
   no enzyme is linked to this step in the database
   follows step 3
7. cyanidin 3-O-[2"-O-(xylosyl)-6"-O-(p-coumaroyl) glucoside] 5-O-glucoside + malonyl-CoA + H+ => cyanidin 3-O-[2"-O-(xylosyl)-6"-O-(p-coumaroyl) glucoside] 5-O-malonylglucoside + coenzyme A (EC 2.3.1; RXN-15331)
   no enzyme is linked to this step in the database
8. cyanidin 3-O-[2"-O-(xylosyl)-6"-O-(p-coumaroyl) glucoside] 5-O-malonylglucoside + 1-O-sinapoyl-β-D-glucose => cyanidin 3-O-[2"-O-(2"'-O-(sinapoyl) xylosyl) 6"-O-(p-coumaroyl) glucoside] 5-O-[6""-O-(malonyl) glucoside + D-glucopyranose (EC 2.3.1; RXN-15332)
   no enzyme is linked to this step in the database
9. cyanidin 3-O-[2"-O-(2"'-O-(sinapoyl) xylosyl) 6"-O-(p-coumaroyl) glucoside] 5-O-[6""-O-(malonyl) glucoside + 1-O-sinapoyl-β-D-glucose => cyanidin 3-O-[2"-O-(2"'-O-(sinapoyl) xylosyl) 6"-O-(p-O-(glucosyl)-p-coumaroyl) glucoside] 5-O-[6""-O-(malonyl) glucoside + sinapate + H+ (EC 2.4.1; RXN-15333)
   no enzyme is linked to this step in the database

Genes (2): CRO_136928, CRO_136931

Identifier: PWY-7450
Synonyms: Arabidopsis anthocyanin A11 biosynthesis
Pathway class: Anthocyanin Biosynthesis
Linked pathways: cyanidin -> anthocyanin biosynthesis
Evidence in the reference record: experimental
References: PMID 20035037, 11830144, 15807784, 21899608, 17425720, 17292360, 17600138, 23298714

Summary (from the reference record of this pathway):
The phenylpropanoid biosynthesis (see phenylpropanoid biosynthesis, initial reactions, phenylpropanoid biosynthesis) generates a multitude of compounds involved in structural integrity, plant defense and interactions with the biotic and abiotic environment [PMID 20035037]. It is also the gateway to a number of phenylpropanoid derivatives, for instance flavonoids which fulfill important roles in the reproduction and survival of plants. The model plant Arabidopsis thaliana represents the most thoroughly researched plant in terms of elucidating the biosynthetic routes, enzymes, encoding genes and regulatory aspects of the diverse compound classes originating from the basic phenylpropanoids. Descendants of this compounds, e.g. simple anthocyanins are often further modified by sequential hydroxylation, methylation, glucosylation and acylation which often results in complex anthocyanin structures such as the main anthocyanin found in Arabidopsis, i.e. -O-(2 [PMID 11830144]. Such modifications are discussed as metabolic events which may alter light-absorption properties, stabilize pigments, effect water solubility, lower enzymatic degradation and enhance their bioavailability in diet. The pathway depicted above describes the biosynthetic route of this compound also referred to as A11 according to the classification of [PMID 15807784]. Although the various steps leading to A11 have been enzymatically characterized and the reaction sequence is supported by experimental data certain modifications may still occur in a different order, for instance the xylosylation [PMID 21899608] or early acylation [PMID 17425720] of cyanidin-3-O-β-D-glucoside which is illustrated by the fork in the pathway which eventually merges into the formation of -O-xylosyl) 6. Nevertheless, in general the biosynthetic route to A11 is thought to proceed in a defined order rather than in a network of reactions [PMID 17425720]. Oftentimes enzymes catalyzing modification steps in secondary metabolism are characterized by broad substrate specificity and may not be identifiable through sequence homology which requires variegated approaches including transcriptomics and metabolomics analyses [PMID 17425720, 15807784, 17292360, 15908604]. The xylosylation at C-2" and the coumaryolation at C-6" appear to be the first modifications of cyanidin-3-O-β-D-glucoside because cyanidin 3,5-di-O-β-D-glucoside is not a suitable acceptor for the corresponding cyanidin 2"-xylosyltransferase [PMID 21899608] and cyanidin 6"-coumaroyltransferase [PMID 17425720]. Following the 5-O-glucosylation of -O-xylosyl) 6 [PMID 15807784] malonysation of the 5-Oglucose moiety is next because the cyanidin 5-O-glucoside 6"-O-malonyltransferase (5MaT) does not accept more advanced modified cyanide where the coumaroyl group has been further glucosylated [PMID 17292360]. In vivo experiments with Arabidopsis mutants with a knocked out serine carboxypeptidase-like (SCPL) enzyme that catalyzes sinapoylation indicate that this is the second to last step in the A11 formation [PMID 17600138] which biosynthesis is finalized by an acylglucose dependent anthocyanin glucosyltransferase [PMID 23298714].
